Heparin biosynthesis in Sinosuthora webbiana

Class: Glycan metabolism. Proteins placed by automatic annotation (unreviewed entries).

Member: heparosan-N-sulfate-glucuronate 5-epimerase (EC 5.1.3.17). Genes: Glce (SINWEB_R04618, A0A7K4TMH6)
  [heparosan-N-sulfate](n) = [heparan-N-sulfate](n) [RHEA:20197]
Member: [heparan sulfate]-glucosamine N-sulfotransferase (EC 2.8.2.8). Genes: Ndst1 (SINWEB_R06433, A0A7K4UH05)
  alpha-D-glucosaminyl-[heparan sulfate](n) + 3'-phosphoadenylyl sulfate = N-sulfo-alpha-D-glucosaminyl-[heparan sulfate](n) + adenosine 3',5'-bisphosphate + 2 H(+) [RHEA:21980]
Other members. Genes: Ndst4 (SINWEB_R13326, A0A7K4TSA7), Ndst2 (SINWEB_R12278, A0A7K4TTD5), Ndst3 (SINWEB_R13190, A0A7K4UJF1)
